Organism: Ananas comosus
Source: MapMan bin assignment (PLAZA 5.0)

Bridging factor (1):
Aco008128

Retrotranslocase (4):
- Aco009957
- LOC109715662 (derlin-2)
- Aco029189
- LOC109723059 (derlin-2.2-like)

MapMan bin: Protein homeostasis > ubiquitin-proteasome system > membrane-associated protein degradation > ER-associated protein degradation (ERAD) > substrate extraction
Identifier: 19.2.4.2.2
Parent bin: Protein homeostasis > ubiquitin-proteasome system > membrane-associated protein degradation > ER-associated protein degradation (ERAD)
Child terms with annotated genes: Protein homeostasis > ubiquitin-proteasome system > membrane-associated protein degradation > ER-associated protein degradation (ERAD) > substrate extraction > substrate-to-CDC48 bridging factor (PUX1) (1); Protein homeostasis > ubiquitin-proteasome system > membrane-associated protein degradation > ER-associated protein degradation (ERAD) > substrate extraction > membrane protein retrotranslocase (DFM1) (4)
